A KEGG organism pathway
Organism: Chelonia mydas (green sea turtle) (Eukaryotes > Animals > Reptiles > Testudines)
Genes are placed on KEGG's reference pathway by orthology. The organism may not use every step.

Genes
IDE (102939264): insulin-degrading enzyme isoform X4 [K01408; EC 3.4.24.56]
102929418: tumor necrosis factor receptor superfamily member 14 isoform X2 [K05152]
102948300: tumor necrosis factor receptor superfamily member 14 isoform X1 [K05152]
NECTIN1 (102938052): nectin-1 isoform X1 [K06081]
ITGA5 (102942186): integrin alpha-5 isoform X3 [K06484]
ITGB3 (102933265): integrin beta-3 isoform X1 [K06493]
NECTIN2 (102934072): nectin-2 isoform X1 [K06531]
IGF2R (102937133): cation-independent mannose-6-phosphate receptor isoform X1 [K06564]

The pathway described above: Virion - Herpesvirus - Chelonia mydas (green sea turtle)
KEGG pathway cmy03266
Class: Genetic Information Processing > Information processing in viruses
